One subsystem of EMBL GEMs Salisaeta longa DSM 21114, a genome-scale metabolic model of Salisaeta longa DSM 21114: 3 reactions and 2 genes.
The model file names no subsystems; reactions are grouped by the subsystem or pathway that their identifiers have in BiGG, VMH, KEGG or MetaCyc, so a group may be only a fragment of its pathway.

1. Decaprenyl synthase, EC 2.5.1.91
   Farnesyl diphosphate + 7 Isopentenyl diphosphate -> 7 Diphosphate + All trans Decaprenyl diphosphate  (cytosol)
   Genes: WP_022835100.1

2. Undecaprenyl-diphosphate synthase
   Isopentenyl diphosphate + All trans Decaprenyl diphosphate -> Diphosphate + Undecaprenyl diphosphate  (cytosol)
   Genes: WP_022835100.1

3. 2C-methyl-D-erythritol 2,4 cyclodiphosphate dehydratase
   2-C-methyl-D-erythritol 2,4-cyclodiphosphate + H+ -> 1-hydroxy-2-methyl-2-(E)-butenyl 4-diphosphate + H2O  (cytosol)
   Genes: WP_022836526.1

Genes: WP_022835100.1, WP_022836526.1

Subsystem: Polyprenyl Metabolism